Organism: Vreelandella subterranea. Proteins placed by automatic annotation (unreviewed entries).

Sub-pathway: CO(2) and NH(3) from urea (urease route)
Step 1 of 1: urease (EC 3.5.1.5). Genes: ureB (SAMN04487958_101320, A0A1H9PLE4), ureC (SAMN04487958_101319, A0A1H9PLK1), ureA (SAMN04487958_101321, A0A1H9PMR4)
  urea + 2 H2O + H(+) = hydrogencarbonate + 2 NH4(+) [RHEA:20557]

Pathway: urea degradation (nitrogen metabolism) in Vreelandella subterranea.
